Pathway: Non-homologous end-joining - Brevibacillus parabrevis
KEGG pathway bpab03450
Organism: Brevibacillus parabrevis (Prokaryotes > Bacteria > Bacilli > Brevibacillus)
The steps and any description are KEGG's general ones. This genome's genes are matched to them by orthology.
Class: Genetic Information Processing > Replication and repair

Genes:
  PSE45_16745: Ku protein [K10979]
  PSE45_16770: RNA ligase family protein [K01971; EC 6.5.1.1]
  ligD (PSE45_16795): non-homologous end-joining DNA ligase [K01971; EC 6.5.1.1]
